EMBL GEMs Leadbetterella byssophila DSM 17132: Butanoate metabolism
Organism: Leadbetterella byssophila DSM 17132
3 reactions and 3 genes.
The model file names no subsystems; reactions are grouped by the subsystem or pathway that their identifiers have in BiGG, VMH, KEGG or MetaCyc, so a group may be only a fragment of its pathway.

1. Acetoin dehydrogenase, EC 1.1.1.303
   NAD+ + R Acetoin => H+ + NADH + Diacetyl  (cytosol)
   Genes: WP_013407054.1

2. Acetoin dehydrogenase
   NADP+ + R Acetoin => H+ + NADPH + Diacetyl  (cytosol)
   Genes: WP_013407054.1

3. HCO3 equilibration reaction, EC 4.2.1.1
   CO2 + H2O <=> H+ + Bicarbonate  (cytosol)
   Genes: WP_013408680.1 or WP_013408681.1 (can also be spontaneous)

Genes: WP_013407054.1, WP_013408680.1, WP_013408681.1